Fatty acid beta-oxidation in Penicillium polonicum

Class: Lipid metabolism. Proteins placed by automatic annotation (unreviewed entries).

Member: enoyl-CoA hydratase 2 (EC 4.2.1.119); (3R)-hydroxyacyl-CoA dehydrogenase (EC 1.1.1.n12). Genes: PENPOL_c007G02128 (A0A1V6NIY7)
  a (3R)-3-hydroxyacyl-CoA = a (2E)-enoyl-CoA + H2O [RHEA:26526]
  a (3R)-3-hydroxyacyl-CoA + NAD(+) = a 3-oxoacyl-CoA + NADH + H(+) [RHEA:32711]
Other members. Genes: PENPOL_c018G09436 (A0A1V6N981)
